Alpha-ribazole biosynthesis in Acidisarcina polymorpha

Class: Nucleoside biosynthesis. Proteins placed by automatic annotation (unreviewed entries).

Sub-pathway: alpha-ribazole from 5,6-dimethylbenzimidazole
Step 1 of 2: nicotinate-nucleotide--dimethylbenzimidazole phosphoribosyltransferase (EC 2.4.2.21). Genes: cobT (ACPOL_5152, A0A2Z5G772)
  5,6-dimethylbenzimidazole + nicotinate beta-D-ribonucleotide = alpha-ribazole 5'-phosphate + nicotinate + H(+) [RHEA:11196]
